Pathway: ABC transporters - Austrofundulus limnaeus (annual killifish)
KEGG pathway alim02010
Organism: Austrofundulus limnaeus (annual killifish) (Eukaryotes > Animals > Fishes > other Teleostei)
Genes are placed on KEGG's reference pathway by orthology. The organism may not use every step.
Class: Environmental Information Processing > Membrane transport

The ATP-binding cassette (ABC) transporters form one of the largest known protein families, and are widespread in bacteria, archaea, and eukaryotes. They couple ATP hydrolysis to active transport of a wide variety of substrates such as ions, sugars, lipids, sterols, peptides, proteins, and drugs. The structure of a prokaryotic ABC transporter usually consists of three components; typically two integral membrane proteins each having six transmembrane segments, two peripheral proteins that bind and hydrolyze ATP, and a periplasmic (or lipoprotein) substrate-binding protein. Many of the genes for the three components form operons as in fact observed in many bacterial and archaeal genomes. On the other hand, in a typical eukaryotic ABC transporter, the membrane spanning protein and the ATP-binding protein are fused, forming a multi-domain protein with the membrane-spanning domain (MSD) and the nucleotide-binding domain (NBD).

## Genes
cftr (106518846): cystic fibrosis transmembrane conductance regulator [K05031; EC 5.6.1.6]
abcc8 (106515675): ATP-binding cassette sub-family C member 8 isoform X1 [K05032]
abcc9 (106533659): ATP-binding cassette sub-family C member 9 [K05033]
106514836: ATP-binding cassette sub-family A member 1-like [K05641]
abca7 (106516777): ATP-binding cassette sub-family A member 7 [K05641]
abca1b (106520201): ATP-binding cassette sub-family A member 1-like [K05641]
106528335: ATP-binding cassette sub-family A member 1-like [K05641]
abca3b (106518694): ATP-binding cassette sub-family A member 3 [K05643]
abca4b (106516903): retinal-specific ATP-binding cassette transporter [K05644]
106517124: retinal-specific ATP-binding cassette transporter-like isoform X1 [K05644]
abca12 (106527452): uncharacterized protein LOC106527452 [K05646]
abca5 (106528237): ATP-binding cassette sub-family A member 5-like [K05648]
tap1 (106523077): antigen peptide transporter 1 [K05653; EC 7.4.2.14]
tap2a (106519576): antigen peptide transporter 2-like [K05654; EC 7.4.2.14]
tap2t (106521986): antigen peptide transporter 2-like [K05654; EC 7.4.2.14]
abcb8 (106533489): ATP-binding cassette sub-family B member 8, mitochondrial [K05655]
abcb9 (106521935): ATP-binding cassette sub-family B member 9 [K05656]
abcb10 (106513135): ATP-binding cassette sub-family B member 10, mitochondrial [K05657]
106533374: multidrug resistance protein 1-like [K05658; EC 7.6.2.2]
106533402: multidrug resistance protein 1-like [K05658; EC 7.6.2.2]
abcb6a (106524669): ATP-binding cassette sub-family B member 6, mitochondrial [K05661]
abcb7 (106518012): ATP-binding cassette sub-family B member 7, mitochondrial isoform X1 [K05662]
abcb11a (106512924): bile salt export pump isoform X1 [K05664]
abcb11b (106531294): bile salt export pump-like isoform X1 [K05664]
abcc6a (106524631): multidrug resistance-associated protein 1-like [K05665; EC 7.6.2.3]
abcc1 (106526364): multidrug resistance-associated protein 1-like [K05665; EC 7.6.2.3]
abcc2 (106526832): canalicular multispecific organic anion transporter 1 [K05666]
abcc3 (106532509): canalicular multispecific organic anion transporter 2 isoform X1 [K05667]
wu:fb13g09 (106514464): multidrug resistance-associated protein 5-like [K05668]
abcc5 (106532635): multidrug resistance-associated protein 5 [K05668]
abcc12 (106524259): multidrug resistance-associated protein 9-like isoform X1 [K05672]
abcc4 (106519177): multidrug resistance-associated protein 4 [K05673]
abcc10 (106528682): multidrug resistance-associated protein 7 [K05674]
106511174: ATP-binding cassette sub-family D member 1-like [K05675; EC 7.6.2.4]
abcd2 (106524858): ATP-binding cassette sub-family D member 2-like isoform X1 [K05676; EC 7.6.2.4]
abcd3a (106528576): ATP-binding cassette sub-family D member 3 [K05677; EC 7.6.2.4]
abcd4 (106516929): ATP-binding cassette sub-family D member 4 isoform X1 [K05678; EC 7.6.2.8]
abcg1 (106535745): ATP-binding cassette sub-family G member 1 [K05679]
abcg4a (106516338): ATP-binding cassette sub-family G member 4 [K05680]
abcg2d (106517081): ATP-binding cassette sub-family G member 2-like [K05681]
abcg2b (106519633): ATP-binding cassette sub-family G member 2-like [K05681]
abcg2a (106527317): ATP-binding cassette sub-family G member 2 [K05681]
106535025: ATP-binding cassette sub-family G member 2-like [K05681]
abcg5 (106535301): ATP-binding cassette sub-family G member 5-like [K05683]
abcg8 (106534501): ATP-binding cassette sub-family G member 8 [K05684]
